A KEGG organism pathway
Organism: Acetoanaerobium noterae (Prokaryotes > Bacteria > Clostridia > Acetoanaerobium)
Genes are placed on KEGG's reference pathway by orthology. The organism may not use every step.
Only part of this genome's gene assignments is listed here.

[Reactions]
L-Tyrosine <=> 3-(4-Hydroxyphenyl)pyruvate. L-Tyrosine + 2-Oxoglutarate <=> 3-(4-Hydroxyphenyl)pyruvate + L-Glutamate (R00734, EC 2.6.1.9). Catalysed by histidinol-phosphate aminotransferase: hisC (ANDSL2_05170).

The pathway described above: Novobiocin biosynthesis - Acetoanaerobium noterae
KEGG pathway anot00401
Class: Metabolism > Biosynthesis of other secondary metabolites
